Agmatine biosynthesis in Bacteroides caccae CL03T12C61

Class: Amine and polyamine biosynthesis. Proteins placed by automatic annotation (unreviewed entries).

Sub-pathway: agmatine from L-arginine
Step 1 of 1: arginine decarboxylase (EC 4.1.1.19). Genes: speA (HMPREF1061_03725, I8UX84)
  L-arginine + H(+) = agmatine + CO2 [RHEA:17641]
